Pathway: Purine metabolism - Serratia grimesii
KEGG pathway sgri00230
Organism: Serratia grimesii (Prokaryotes > Bacteria > Enterobacteria > Serratia)
Genes are placed on KEGG's reference pathway by orthology. The organism may not use every step.
Only part of this genome's gene assignments is listed here.
Class: Metabolism > Nucleotide metabolism

De novo purine biosynthesis, PRPP + glutamine => IMP (module M00048, complete in this genome)
1. 5-Phospho-alpha-D-ribose 1-diphosphate + L-Glutamine => 5-Phosphoribosylamine. 5-Phosphoribosylamine + Diphosphate + L-Glutamate <=> L-Glutamine + 5-Phospho-alpha-D-ribose 1-diphosphate + H2O (R01072, EC 2.4.2.14). Catalysed by amidophosphoribosyltransferase: purF (SGBXF1_03393).
2. 5-Phosphoribosylamine => 5'-Phosphoribosylglycinamide. ATP + 5-Phosphoribosylamine + Glycine <=> ADP + Orthophosphate + 5'-Phosphoribosylglycinamide (R04144, EC 6.3.4.13). Catalysed by phosphoribosylamine---glycine ligase: purD (SGBXF1_00316).
3. 5'-Phosphoribosylglycinamide => 5'-Phosphoribosyl-N-formylglycinamide. 10-Formyltetrahydrofolate + 5'-Phosphoribosylglycinamide <=> Tetrahydrofolate + 5'-Phosphoribosyl-N-formylglycinamide (R04325, EC 2.1.2.2). Catalysed by phosphoribosylglycinamide formyltransferase 1: purN (SGBXF1_03603). Alternatively: Formate + ATP + 5'-Phosphoribosylglycinamide <=> ADP + Orthophosphate + 5'-Phosphoribosyl-N-formylglycinamide (R06974, EC 6.3.1.21). Catalysed by phosphoribosylglycinamide formyltransferase 2: purT (SGBXF1_02854).
4. 5'-Phosphoribosyl-N-formylglycinamide => 2-(Formamido)-N1-(5'-phosphoribosyl)acetamidine. ATP + 5'-Phosphoribosyl-N-formylglycinamide + L-Glutamine + H2O <=> ADP + Orthophosphate + 2-(Formamido)-N1-(5'-phosphoribosyl)acetamidine + L-Glutamate (R04463, EC 6.3.5.3). Catalysed by phosphoribosylformylglycinamidine synthase: purL (SGBXF1_03719).
5. 2-(Formamido)-N1-(5'-phosphoribosyl)acetamidine => Aminoimidazole ribotide. ATP + 2-(Formamido)-N1-(5'-phosphoribosyl)acetamidine <=> ADP + Orthophosphate + Aminoimidazole ribotide (R04208, EC 6.3.3.1). Catalysed by phosphoribosylformylglycinamidine cyclo-ligase: purM (SGBXF1_03602).
6. Aminoimidazole ribotide => 5-Carboxyamino-1-(5-phospho-D-ribosyl)imidazole. ATP + Aminoimidazole ribotide + HCO3- <=> ADP + Orthophosphate + 5-Carboxyamino-1-(5-phospho-D-ribosyl)imidazole (R07404, EC 6.3.4.18). Catalysed by 5-(carboxyamino)imidazole ribonucleotide synthase: purK (SGBXF1_01083).
7. 5-Carboxyamino-1-(5-phospho-D-ribosyl)imidazole <=> 1-(5-Phospho-D-ribosyl)-5-amino-4-imidazolecarboxylate (R07405, EC 5.4.99.18). Catalysed by 5-(carboxyamino)imidazole ribonucleotide mutase: purE (SGBXF1_01084).
8. 1-(5-Phospho-D-ribosyl)-5-amino-4-imidazolecarboxylate <=> 1-(5'-Phosphoribosyl)-5-amino-4-(N-succinocarboxamide)-imidazole. ATP + 1-(5-Phospho-D-ribosyl)-5-amino-4-imidazolecarboxylate + L-Aspartate <=> ADP + Orthophosphate + 1-(5'-Phosphoribosyl)-5-amino-4-(N-succinocarboxamide)-imidazole (R04591, EC 6.3.2.6). Catalysed by phosphoribosylaminoimidazole-succinocarboxamide synthase: purC (SGBXF1_03581).
9. 1-(5'-Phosphoribosyl)-5-amino-4-(N-succinocarboxamide)-imidazole <=> 1-(5'-Phosphoribosyl)-5-amino-4-imidazolecarboxamide. 1-(5'-Phosphoribosyl)-5-amino-4-(N-succinocarboxamide)-imidazole <=> Fumarate + 1-(5'-Phosphoribosyl)-5-amino-4-imidazolecarboxamide (R04559, EC 4.3.2.2). Catalysed by adenylosuccinate lyase: purB (SGBXF1_02044).
10. 1-(5'-Phosphoribosyl)-5-amino-4-imidazolecarboxamide => 1-(5'-Phosphoribosyl)-5-formamido-4-imidazolecarboxamide. 10-Formyltetrahydrofolate + 1-(5'-Phosphoribosyl)-5-amino-4-imidazolecarboxamide <=> Tetrahydrofolate + 1-(5'-Phosphoribosyl)-5-formamido-4-imidazolecarboxamide (R04560, EC 2.1.2.3). Catalysed by phosphoribosylaminoimidazolecarboxamide formyltransferase / IMP cyclohydrolase: purH (SGBXF1_00317).
11. 1-(5'-Phosphoribosyl)-5-formamido-4-imidazolecarboxamide <=> IMP. IMP + H2O <=> 1-(5'-Phosphoribosyl)-5-formamido-4-imidazolecarboxamide (R01127, EC 3.5.4.10). Catalysed by phosphoribosylaminoimidazolecarboxamide formyltransferase / IMP cyclohydrolase: purH.

Guanine ribonucleotide biosynthesis, IMP => GDP,GTP (module M00050, complete in this genome)
1. IMP => Xanthosine 5'-phosphate. IMP + NAD+ + H2O <=> Xanthosine 5'-phosphate + NADH + H+ (R01130, EC 1.1.1.205). Catalysed by IMP dehydrogenase: guaB (SGBXF1_03664).
2. Xanthosine 5'-phosphate => GMP. ATP + Xanthosine 5'-phosphate + Ammonia <=> AMP + Diphosphate + GMP (R01230, EC 6.3.5.2). Catalysed by GMP synthase (glutamine-hydrolysing): guaA_1 (SGBXF1_02593), guaA_2 (SGBXF1_03663), guaA_3 (SGBXF1_04262). Alternatively: ATP + Xanthosine 5'-phosphate + L-Glutamine + H2O <=> AMP + Diphosphate + GMP + L-Glutamate (R01231, EC 6.3.5.2). Catalysed by GMP synthase (glutamine-hydrolysing): guaA_1, guaA_2, guaA_3.
3. GMP <=> GDP. ATP + GMP <=> ADP + GDP (R00332, EC 2.7.4.8). Catalysed by guanylate kinase: gmk (SGBXF1_04761).
4. GDP <=> GTP. ATP + GDP <=> ADP + GTP (R00330, EC 2.7.4.6). Catalysed by nucleoside-diphosphate kinase: ndk (SGBXF1_03681).

Adenine ribonucleotide biosynthesis, IMP => ADP,ATP (module M00049, complete in this genome)
1. IMP => N6-(1,2-Dicarboxyethyl)-AMP. GTP + IMP + L-Aspartate <=> GDP + Orthophosphate + N6-(1,2-Dicarboxyethyl)-AMP (R01135, EC 6.3.4.4). Catalysed by adenylosuccinate synthase: purA (SGBXF1_00378).
2. N6-(1,2-Dicarboxyethyl)-AMP => AMP. N6-(1,2-Dicarboxyethyl)-AMP <=> Fumarate + AMP (R01083, EC 4.3.2.2). Catalysed by adenylosuccinate lyase: purB.
3. AMP <=> ADP. ATP + AMP <=> 2 ADP (R00127, EC 2.7.4.3). Catalysed by adenylate kinase: adk (SGBXF1_01058).
4. ADP <=> ATP. ATP + NDP <=> ADP + Nucleoside triphosphate (R00331, EC 2.7.4.6). Catalysed by nucleoside-diphosphate kinase: ndk.

Deoxyribonucleotide biosynthesis, ADP/GDP/CDP/UDP => dATP/dGTP/dCTP/dUTP (module M00053, complete in this genome)
1. ADP => dADP. dADP + Thioredoxin disulfide + H2O <=> Thioredoxin + ADP (R02017, EC 1.17.4.1). Catalysed by ribonucleoside-diphosphate reductase alpha chain: nrdA (SGBXF1_03336), nrdE (SGBXF1_03831); ribonucleoside-diphosphate reductase beta chain: nrdB (SGBXF1_03337), nrdF (SGBXF1_03832).
2. dADP <=> dATP. ATP + dADP <=> ADP + dATP (R01137, EC 2.7.4.6). Catalysed by nucleoside-diphosphate kinase: ndk.
3. New starting compound: GDP => dGDP. dGDP + Thioredoxin disulfide + H2O <=> GDP + Thioredoxin (R02019, EC 1.17.4.1). Catalysed by ribonucleoside-diphosphate reductase alpha chain: nrdA, nrdE; ribonucleoside-diphosphate reductase beta chain: nrdB, nrdF.
4. dGDP <=> dGTP. ATP + dGDP <=> ADP + dGTP (R01857, EC 2.7.4.6). Catalysed by nucleoside-diphosphate kinase: ndk.
5. New starting compound: CDP => dCDP. dCDP + Thioredoxin disulfide + H2O <=> Thioredoxin + CDP (R02024, EC 1.17.4.1). Catalysed by ribonucleoside-diphosphate reductase alpha chain: nrdA, nrdE; ribonucleoside-diphosphate reductase beta chain: nrdB, nrdF.
6. dCDP => dCTP. ATP + dCDP <=> ADP + dCTP (R02326, EC 2.7.4.6). Catalysed by nucleoside-diphosphate kinase: ndk.
7. New starting compound: UDP => dUDP. dUDP + Thioredoxin disulfide + H2O <=> Thioredoxin + UDP (R02018, EC 1.17.4.1). Catalysed by ribonucleoside-diphosphate reductase alpha chain: nrdA, nrdE; ribonucleoside-diphosphate reductase beta chain: nrdB, nrdF.
8. dUDP => dUTP. ATP + dUDP <=> ADP + dUTP (R02331, EC 2.7.4.6). Catalysed by nucleoside-diphosphate kinase: ndk.

Purine degradation, xanthine => urea (module M00546, partly present)
1. Xanthine => Urate. Reaction R02103 or R02107.
2. Urate => 5-Hydroxyisourate. Urate + NADH + H+ + Oxygen <=> 5-Hydroxyisourate + NAD+ + H2O (R09514, EC 1.14.13.113). Catalysed by FAD-dependent urate hydroxylase: hpxO (SGBXF1_02352).
3. 5-Hydroxyisourate => 5-Hydroxy-2-oxo-4-ureido-2,5-dihydro-1H-imidazole-5-carboxylate. 5-Hydroxyisourate + H2O <=> 5-Hydroxy-2-oxo-4-ureido-2,5-dihydro-1H-imidazole-5-carboxylate (R06601, EC 3.5.2.17). Catalysed by 5-hydroxyisourate hydrolase: hiuH (SGBXF1_00861).
4. 5-Hydroxy-2-oxo-4-ureido-2,5-dihydro-1H-imidazole-5-carboxylate => (S)-Allantoin. 5-Hydroxy-2-oxo-4-ureido-2,5-dihydro-1H-imidazole-5-carboxylate <=> (S)-Allantoin + CO2 (R06604, EC 4.1.1.97). Catalysed by 2-oxo-4-hydroxy-4-carboxy-5-ureidoimidazoline decarboxylase: uao (SGBXF1_00860).
5. (S)-Allantoin <=> Allantoate. (S)-Allantoin + H2O <=> Allantoate (R02425, EC 3.5.2.5). Catalysed by allantoinase: allB_1 (SGBXF1_02110).
6. Allantoate <=> Urea. Reaction R02422.

Adenine ribonucleotide degradation, AMP => Urate (module M00958, partly present)
1. AMP => IMP. Reaction R00181.
2. IMP => Inosine. IMP + H2O <=> Inosine + Orthophosphate (R01126, EC 3.1.3.5, 3.1.3.-). Catalysed by 5'-nucleotidase: nagD (SGBXF1_01158); 5'/3'-nucleotidase: surE (SGBXF1_00758); 5'-nucleotidase / UDP-sugar diphosphatase: yfkN_1 (SGBXF1_01066); GMP/IMP 5'-nucleotidase: yrfG (SGBXF1_04554).
3. From the substrate of step 1: AMP => Adenosine. AMP + H2O <=> Adenosine + Orthophosphate (R00183, EC 3.1.3.5). Catalysed by 5'-nucleotidase: nagD; 5'/3'-nucleotidase: surE; 5'-nucleotidase / UDP-sugar diphosphatase: yfkN_1.
4. Adenosine => Inosine. Adenosine + H2O <=> Inosine + Ammonia (R01560, EC 3.5.4.4). Catalysed by adenosine deaminase: add2 (SGBXF1_02287); purine-nucleoside/S-methyl-5'-thioadenosine phosphorylase / adenosine deaminase: yfiH_1 (SGBXF1_00804).
5. Inosine <=> Hypoxanthine. Inosine + Orthophosphate <=> Hypoxanthine + alpha-D-Ribose 1-phosphate (R01863, EC 2.4.2.1). Catalysed by purine-nucleoside phosphorylase: xapA (SGBXF1_04195); purine-nucleoside phosphorylase: deoD (SGBXF1_00602); purine-nucleoside/S-methyl-5'-thioadenosine phosphorylase / adenosine deaminase: yfiH_1.
6. Hypoxanthine => Xanthine. Reaction R01768 or R01769.
7. Xanthine => Urate. Reaction R02103 or R02107.

Guanine ribonucleotide degradation, GMP => Urate (module M00959, partly present)
1. GMP => Guanosine. GMP + H2O <=> Guanosine + Orthophosphate (R01227, EC 3.1.3.5, 3.1.3.-). Catalysed by 5'-nucleotidase: nagD; 5'/3'-nucleotidase: surE; 5'-nucleotidase / UDP-sugar diphosphatase: yfkN_1; GMP/IMP 5'-nucleotidase: yrfG.
2. Guanosine <=> Guanine. Guanosine + Orthophosphate <=> Guanine + alpha-D-Ribose 1-phosphate (R02147, EC 2.4.2.1). Catalysed by purine-nucleoside phosphorylase: xapA; purine-nucleoside phosphorylase: deoD; purine-nucleoside/S-methyl-5'-thioadenosine phosphorylase / adenosine deaminase: yfiH_1.
3. Guanine => Xanthine. Guanine + H2O <=> Xanthine + Ammonia (R01676, EC 3.5.4.3). Catalysed by guanine deaminase: guaD (SGBXF1_02335).
4. Xanthine => Urate. Reaction R02103 or R02107.

Further reactions
  D-Ribose 5-phosphate => 5-Phospho-alpha-D-ribose 1-diphosphate. ATP + D-Ribose 5-phosphate <=> AMP + 5-Phospho-alpha-D-ribose 1-diphosphate (R01049, EC 2.7.6.1). Catalysed by ribose-phosphate pyrophosphokinase: prs_1 (SGBXF1_02015).
  1-(5'-Phosphoribosyl)-5-amino-4-imidazolecarboxamide <=> 5-Amino-4-imidazolecarboxyamide. 1-(5'-Phosphoribosyl)-5-amino-4-imidazolecarboxamide + Diphosphate <=> 5-Amino-4-imidazolecarboxyamide + 5-Phospho-alpha-D-ribose 1-diphosphate (R04378, EC 2.4.2.7). Catalysed by adenine phosphoribosyltransferase: apt (SGBXF1_01053).
  AMP => Adenine. AMP + H2O <=> Adenine + D-Ribose 5-phosphate (R00182, EC 3.2.2.4). Catalysed by AMP nucleosidase: amn (SGBXF1_03157); pyrimidine/purine-5'-nucleotide nucleosidase: ygdH (SGBXF1_03911).
  Adenine => Hypoxanthine. Adenine + H2O <=> Hypoxanthine + Ammonia (R01244, EC 3.5.4.2). Catalysed by adenine deaminase: ade2 (SGBXF1_01035).
  Hypoxanthine => IMP. IMP + Diphosphate <=> Hypoxanthine + 5-Phospho-alpha-D-ribose 1-diphosphate (R01132, EC 2.4.2.8). Catalysed by hypoxanthine phosphoribosyltransferase: hpt (SGBXF1_04097).
  Adenine <=> Deoxyadenosine. Deoxyadenosine + Orthophosphate <=> Adenine + 2-Deoxy-D-ribose 1-phosphate (R02557, EC 2.4.2.1). Catalysed by purine-nucleoside phosphorylase: xapA; purine-nucleoside phosphorylase: deoD.
  dAMP <=> dADP. ATP + dAMP <=> ADP + dADP (R01547, EC 2.7.4.3). Catalysed by adenylate kinase: adk.
  dAMP <=> Deoxyadenosine. dAMP + H2O <=> Deoxyadenosine + Orthophosphate (R02088, EC 3.1.3.5, 3.1.3.89). Catalysed by 5'-nucleotidase: nagD; 5'/3'-nucleotidase: surE; 5'-deoxynucleotidase: yfbR_1 (SGBXF1_03376); 5'-nucleotidase / UDP-sugar diphosphatase: yfkN_1.
  Deoxyadenosine => Deoxyinosine. Deoxyadenosine + H2O <=> Deoxyinosine + Ammonia (R02556, EC 3.5.4.4). Catalysed by adenosine deaminase: add2.
  Deoxyinosine <=> Hypoxanthine. Deoxyinosine + Orthophosphate <=> Hypoxanthine + 2-Deoxy-D-ribose 1-phosphate (R02748, EC 2.4.2.1). Catalysed by purine-nucleoside phosphorylase: xapA; purine-nucleoside phosphorylase: deoD.
  AMP <=> Adenine. AMP + Diphosphate <=> Adenine + 5-Phospho-alpha-D-ribose 1-diphosphate (R00190, EC 2.4.2.7). Catalysed by adenine phosphoribosyltransferase: apt.
  Inosine <=> IMP. ATP + Inosine <=> ADP + IMP (R01131, EC 2.7.1.73). Catalysed by inosine kinase: gsk (SGBXF1_01063).
  Inosine => Hypoxanthine. Inosine + H2O <=> Hypoxanthine + D-Ribose (R01770, EC 3.2.2.2). Catalysed by inosine/uridine nucleosidase: rihB_1 (SGBXF1_04344).
  Adenosine <=> Adenine. Adenosine + Orthophosphate <=> Adenine + alpha-D-Ribose 1-phosphate (R01561, EC 2.4.2.1). Catalysed by purine-nucleoside phosphorylase: xapA; purine-nucleoside phosphorylase: deoD; purine-nucleoside/S-methyl-5'-thioadenosine phosphorylase / adenosine deaminase: yfiH_1.
  Xanthine => Xanthosine 5'-phosphate. Xanthosine 5'-phosphate + Diphosphate <=> Xanthine + 5-Phospho-alpha-D-ribose 1-diphosphate (R02142, EC 2.4.2.22, 2.4.2.8). Catalysed by hypoxanthine phosphoribosyltransferase: hpt; xanthine phosphoribosyltransferase: gpt (SGBXF1_00885).
  Xanthosine 5'-phosphate => Xanthosine. Xanthosine 5'-phosphate + H2O <=> Xanthosine + Orthophosphate (R02719, EC 3.1.3.5). Catalysed by 5'-nucleotidase: nagD; 5'/3'-nucleotidase: surE; 5'-nucleotidase / UDP-sugar diphosphatase: yfkN_1.
  Xanthosine <=> Xanthine. Xanthosine + Orthophosphate <=> Xanthine + alpha-D-Ribose 1-phosphate (R02297, EC 2.4.2.1). Catalysed by purine-nucleoside phosphorylase: xapA; purine-nucleoside phosphorylase: deoD.
  (S)-Allantoin <=> (R)(-)-Allantoin (R03925, EC 5.1.99.3). Catalysed by allantoin racemase: SGBXF1_00840.
  Allantoate => (S)-Ureidoglycine. Allantoate + H2O <=> (S)-Ureidoglycine + Ammonia + CO2 (R02423, EC 3.5.3.9). Catalysed by allantoate deiminase: hyuC (SGBXF1_00859).
  Oxalureate => Oxamate + Carbamoyl phosphate. Carbamoyl phosphate + Oxamate <=> Orthophosphate + Oxalureate (R02937, EC 2.1.3.5). Catalysed by oxamate carbamoyltransferase: atzE (SGBXF1_00850).
  Carbamoyl phosphate => HCO3- + Ammonia. ATP + Ammonia + HCO3- <=> ADP + Carbamoyl phosphate + H2O (R00150, EC 2.7.2.2). Catalysed by carbamate kinase: arcC1 (SGBXF1_00499).
  Oxamate => Oxalate + Ammonia. Oxamate + H2O <=> Oxalate + Ammonia (R11617, EC 3.5.1.126). Catalysed by oxamate amidohydrolase: ywrD (SGBXF1_00852).
  (S)-Ureidoglycine => Glycine + Oxalureate. (S)-Ureidoglycine + Glyoxylate <=> Glycine + Oxalureate (R10908, EC 2.6.1.112). Catalysed by (S)-ureidoglycine---glyoxylate transaminase: pucG (SGBXF1_00858).
  P1,P4-Bis(5'-adenosyl)tetraphosphate => ADP. P1,P4-Bis(5'-adenosyl)tetraphosphate + H2O <=> 2 ADP (R00125, EC 3.6.1.41). Catalysed by bis(5'-nucleosyl)-tetraphosphatase (symmetrical): apaH (SGBXF1_00655).
  ATP => AMP. ATP + H2O <=> AMP + Diphosphate (R00087, EC 3.6.1.9). Catalysed by nucleoside triphosphate diphosphatase: mazG (SGBXF1_00726).
  ATP => 3',5'-Cyclic AMP. ATP <=> 3',5'-Cyclic AMP + Diphosphate (R00089, EC 4.6.1.1). Catalysed by adenylate cyclase, class 1: cyaA (SGBXF1_00194).
  3',5'-Cyclic AMP => AMP. 3',5'-Cyclic AMP + H2O <=> AMP (R00191, EC 3.1.4.53). Catalysed by 3',5'-cyclic-AMP phosphodiesterase: cpdA (SGBXF1_04211).
  ATP => dATP. ATP + Formate <=> dATP + CO2 + H2O (R11634, EC 1.1.98.6). Catalysed by ribonucleoside-triphosphate reductase (formate): nrdD (SGBXF1_00470).
  GMP => IMP. IMP + Ammonia + NADP+ <=> GMP + NADPH + H+ (R01134, EC 1.7.1.7). Catalysed by GMP reductase: guaC (SGBXF1_00708).
  GMP <=> Guanosine. ATP + Guanosine <=> ADP + GMP (R01228, EC 2.7.1.73). Catalysed by inosine kinase: gsk.
  Guanine => GMP. GMP + Diphosphate <=> Guanine + 5-Phospho-alpha-D-ribose 1-diphosphate (R01229, EC 2.4.2.22, 2.4.2.8). Catalysed by hypoxanthine phosphoribosyltransferase: hpt; xanthine phosphoribosyltransferase: gpt.
  dGTP => dGMP. dGTP + H2O <=> dGMP + Diphosphate (R01855, EC 3.6.1.-). Catalysed by XTP/dITP diphosphohydrolase: rdgB (SGBXF1_04130).
  dGMP <=> Deoxyguanosine. dGMP + H2O <=> Deoxyguanosine + Orthophosphate (R01968, EC 3.1.3.5, 3.1.3.89). Catalysed by 5'-nucleotidase: nagD; 5'/3'-nucleotidase: surE; 5'-deoxynucleotidase: yfbR_1; 5'-nucleotidase / UDP-sugar diphosphatase: yfkN_1.
  dGMP <=> dGDP. ATP + dGMP <=> ADP + dGDP (R02090, EC 2.7.4.8). Catalysed by guanylate kinase: gmk.
  N6-Succino-2-amino-2'-deoxyadenylate => dZMP. N6-Succino-2-amino-2'-deoxyadenylate <=> dZMP + Fumarate (R12851, EC 4.3.2.2). Catalysed by adenylosuccinate lyase: purB.
  dZMP => dZDP. dZMP + ATP <=> dZDP + ADP (R12852, EC 2.7.4.8). Catalysed by guanylate kinase: gmk.
  dZDP => dZTP. dZDP + ATP <=> dZTP + ADP (R12853, EC 2.7.4.6). Catalysed by nucleoside-diphosphate kinase: ndk.
  Deoxyguanosine <=> Guanine. Deoxyguanosine + Orthophosphate <=> Guanine + 2-Deoxy-D-ribose 1-phosphate (R01969, EC 2.4.2.1). Catalysed by purine-nucleoside phosphorylase: xapA; purine-nucleoside phosphorylase: deoD.
  dGTP => Deoxyguanosine. dGTP + H2O <=> Deoxyguanosine + Triphosphate (R01856, EC 3.1.5.1). Catalysed by dGTPase: dgt (SGBXF1_00722).
  GTP => GMP. GTP + H2O <=> GMP + Diphosphate (R00426, EC 3.6.1.9). Catalysed by nucleoside triphosphate diphosphatase: mazG.
  GTP => Guanosine 3'-diphosphate 5'-triphosphate. ATP + GTP <=> AMP + Guanosine 3'-diphosphate 5'-triphosphate (R00429, EC 2.7.6.5). Catalysed by GTP pyrophosphokinase: relA_2 (SGBXF1_00725); GTP diphosphokinase / guanosine-3',5'-bis(diphosphate) 3'-diphosphatase: spoT (SGBXF1_04763).
  Guanosine 3'-diphosphate 5'-triphosphate <=> Guanosine 3',5'-bis(diphosphate). Guanosine 3'-diphosphate 5'-triphosphate + H2O <=> Guanosine 3',5'-bis(diphosphate) + Orthophosphate (R03409, EC 3.6.1.11, 3.6.1.40). Catalysed by exopolyphosphatase / guanosine-5'-triphosphate,3'-diphosphate pyrophosphatase: gppA (SGBXF1_00168), ppx (SGBXF1_03609).
  Guanosine 3',5'-bis(diphosphate) <=> GDP. Guanosine 3',5'-bis(diphosphate) + H2O <=> GDP + Diphosphate (R00336, EC 3.1.7.2). Catalysed by GTP diphosphokinase / guanosine-3',5'-bis(diphosphate) 3'-diphosphatase: spoT.
  GTP => 3',5'-Cyclic GMP. GTP <=> 3',5'-Cyclic GMP + Diphosphate (R00434, EC 4.6.1.1). Catalysed by adenylate cyclase, class 1: cyaA.
  GTP => dGTP. GTP + Formate <=> dGTP + CO2 + H2O (R11633, EC 1.1.98.6). Catalysed by ribonucleoside-triphosphate reductase (formate): nrdD.
  ITP => IDP. ITP + H2O <=> IDP + Orthophosphate (R00719, EC 3.6.1.73). Catalysed by inosine/xanthosine triphosphatase: yjjX (SGBXF1_00616).
  IDP <=> ITP. ATP + IDP <=> ADP + ITP (R00722, EC 2.7.4.6). Catalysed by nucleoside-diphosphate kinase: ndk.
  ITP => IMP. ITP + H2O <=> IMP + Diphosphate (R00720, EC 3.6.1.66). Catalysed by XTP/dITP diphosphohydrolase: rdgB; nucleoside triphosphate diphosphatase: mazG.
  ADP-ribose => D-Ribose 5-phosphate. ADP-ribose + H2O <=> AMP + D-Ribose 5-phosphate (R01054, EC 3.6.1.13, 3.6.1.-). Catalysed by ADP-ribose diphosphatase: nudF (SGBXF1_04213); ADP compounds hydrolase: nudE (SGBXF1_04552).
  alpha-D-Ribose 1-phosphate <=> D-Ribose 5-phosphate (R01057, EC 5.4.2.2, 5.4.2.7). Catalysed by phosphoglucomutase: pgm (SGBXF1_01175); phosphopentomutase: deoB (SGBXF1_00601).
  XTP => Xanthosine 5'-phosphate. XTP + H2O <=> Xanthosine 5'-phosphate + Diphosphate (R02720, EC 3.6.1.66). Catalysed by XTP/dITP diphosphohydrolase: rdgB.
  dIDP <=> dITP. ATP + dIDP <=> ADP + dITP (R03530, EC 2.7.4.6). Catalysed by nucleoside-diphosphate kinase: ndk.
  dITP => 2'-Deoxyinosine 5'-phosphate. dITP + H2O <=> 2'-Deoxyinosine 5'-phosphate + Diphosphate (R03531, EC 3.6.1.66). Catalysed by XTP/dITP diphosphohydrolase: rdgB.
  2',3'-Cyclic AMP => 3'-AMP. 2',3'-Cyclic AMP + H2O <=> 3'-AMP (R03537, EC 3.1.4.16). Catalysed by 2',3'-cyclic-nucleotide 2'-phosphodiesterase / 3'-nucleotidase: cpdB_1 (SGBXF1_00395), cpdB_2 (SGBXF1_04143), yfkN_2 (SGBXF1_04635).
  3'-AMP => Adenosine. 3'-AMP + H2O <=> Adenosine + Orthophosphate (R01562, EC 3.1.3.6). Catalysed by 2',3'-cyclic-nucleotide 2'-phosphodiesterase / 3'-nucleotidase: cpdB_1, cpdB_2, yfkN_2; 5'/3'-nucleotidase: surE.
  2',3'-Cyclic GMP => Guanosine 3'-phosphate. 2',3'-Cyclic GMP + H2O <=> Guanosine 3'-phosphate (R05135, EC 3.1.4.16). Catalysed by 2',3'-cyclic-nucleotide 2'-phosphodiesterase / 3'-nucleotidase: cpdB_1, cpdB_2, yfkN_2.
  Guanosine 3'-phosphate => Guanosine. Guanosine 3'-phosphate + H2O <=> Guanosine + Orthophosphate (R02148, EC 3.1.3.6). Catalysed by 2',3'-cyclic-nucleotide 2'-phosphodiesterase / 3'-nucleotidase: cpdB_1, cpdB_2, yfkN_2; 5'/3'-nucleotidase: surE.
  Sulfate => Adenylyl sulfate. ATP + Sulfate <=> Diphosphate + Adenylyl sulfate (R00529, EC 2.7.7.4). Catalysed by sulfate adenylyltransferase subunit 1: cysN (SGBXF1_00748); sulfate adenylyltransferase subunit 2: cysD (SGBXF1_00747).
  Adenylyl sulfate => 3'-Phosphoadenylyl sulfate. ATP + Adenylyl sulfate <=> ADP + 3'-Phosphoadenylyl sulfate (R00509, EC 2.7.1.25). Catalysed by adenylylsulfate kinase: cysC (SGBXF1_00749).

Modules complete in this genome
  De novo purine biosynthesis, PRPP + glutamine => IMP (M00048)
  Adenine ribonucleotide biosynthesis, IMP => ADP,ATP (M00049)
  Guanine ribonucleotide biosynthesis, IMP => GDP,GTP (M00050)
  Deoxyribonucleotide biosynthesis, ADP/GDP/CDP/UDP => dATP/dGTP/dCTP/dUTP (M00053)
  PRPP biosynthesis, ribose-5P => PRPP (M00005)
